Organism: Ignelater luminosus. Proteins placed by automatic annotation (unreviewed entries).

Sub-pathway: N-formimidoyl-L-glutamate from L-histidine
Step 1 of 3: histidine ammonia-lyase (EC 4.3.1.3). Genes: ILUMI_13477 (A0A8K0GAW0)
  L-histidine = trans-urocanate + NH4(+) [RHEA:21232]

Pathway: L-histidine degradation into L-glutamate (amino-acid degradation) in Ignelater luminosus.
